Lipoprotein biosynthesis (diacylglyceryl transfer) in Streptomyces qinglanensis

Class: Protein modification. Proteins placed by automatic annotation (unreviewed entries).

Member: phosphatidylglycerol--prolipoprotein diacylglyceryl transferase (EC 2.5.1.145). Genes: lgt (SAMN05421870_101288, A0A1H9NCR3)
  L-cysteinyl-[prolipoprotein] + a 1,2-diacyl-sn-glycero-3-phospho-(1'-sn-glycerol) = an S-1,2-diacyl-sn-glyceryl-L-cysteinyl-[prolipoprotein] + sn-glycerol 1-phosphate + H(+) [RHEA:56712]
